Glyoxylate and dicarboxylate metabolism in Clostridium ljungdahlii (strain ATCC 55383 / DSM 13528 / PETC)
Subsystem of Path2Models BMID000000141971, a genome-scale metabolic model of Clostridium ljungdahlii (strain ATCC 55383 / DSM 13528 / PETC). It holds 26 reactions and 46 genes.
The model assigns no subsystems; reactions are grouped by the KEGG pathway of their KEGG reaction, so a group may be only a fragment of its pathway. Arrows are two-way because the pipeline did not curate directions.

1. isocitrate hydro-lyase (cis-aconitate-forming) (MNXR30609_i), EC 4.2.1.3
   H2O + cis-aconitate(3-) <-> isocitrate(3-)  (intracellular)
   Genes: CLJU_c06620 or CLJU_c24200 or CLJU_c30460
   KEGG R01900

2. citrate hydro-lyase (cis-aconitate-forming) (MNXR443_i), EC 4.2.1.3, 4.2.1.4
   H2O + cis-aconitate(3-) <-> citrate  (intracellular)
   Genes: CLJU_c06620 or CLJU_c24200 or CLJU_c30460 or MetaCyc_GHMO_662_MONOMER or MetaCyc_GHMO_2419_MONOMER or MetaCyc_GHMO_3045_MONOMER
   KEGG R01325

3. acetyl-CoA:oxaloacetate C-acetyltransferase (thioester-hydrolysing) (MNXR1298_i), EC 2.3.3.1, 2.3.3.3, 4.1.3.7
   H2O + acetyl-CoA(4-) + oxaloacetate <-> H(+) + CoA + citrate  (intracellular)
   Genes: CLJU_c25320 or CLJU_c25340 or CLJU_c30480 or CLJU_c30490 or CLJU_c40560 or CLJU_c40570 or CLJU_c40580 or MetaCyc_GHMO_661_MONOMER
   KEGG R00351

4. Acetyl-CoA:acetyl-CoA C-acetyltransferase (MNXR341_i), EC 2.3.1.16, 2.3.1.9
   CoA + acetoacetyl-CoA(4-) <-> 2 acetyl-CoA(4-)  (intracellular)
   Genes: CLJU_c23630
   KEGG R00238

5. L-Glutamate:ammonia ligase (ADP-forming) (MNXR32767_i), EC 6.3.1.2
   H(+) + L-glutamine zwitterion + ADP + phosphate <-> NH4(+) + ATP + L-glutamate  (intracellular)
   Genes: CLJU_c41950 or MetaCyc_GHMO_4194_MONOMER
   KEGG R00253

6. N-Formyl-L-glutamate amidohydrolase (MNXR31971_i), EC 3.5.1.68
   formate + L-glutamate <-> N-formyl-L-glutamate(2-) + H2O  (intracellular)
   Genes: MetaCyc_GHMO_2444_MONOMER
   KEGG R00525

7. glycine synthase (MNXR2758_i), EC 1.4.4.2, 1.8.1.4, 2.1.2.10
   glycine + (6S)-5,6,7,8-tetrahydrofolate + NAD(+) <-> NADH(2-) + CO(2) + NH4(+) + (6R)-5,10-methylenetetrahydrofolate  (intracellular)
   Genes: CLJU_c24170 or CLJU_c37540 or CLJU_c24180 or MetaCyc_GHMO_3759_MONOMER
   KEGG R01221

8. Formate:NAD+ oxidoreductase (MNXR2200_i), EC 1.2.1.2
   formate + NAD(+) <-> NADH(2-) + CO(2)  (intracellular)
   Genes: CLJU_c06990 or CLJU_c08930 or CLJU_c20040 or MetaCyc_GHMO_699_MONOMER or MetaCyc_GHMO_702_MONOMER or MetaCyc_GHMO_2003_MONOMER
   KEGG R00519

9. Formate:ferricytochrome-b1 oxidoreductase (MNXR59452_i), EC 1.2.2.1
   H(+) + CO(2) + ferrocytochrome b1 <-> formate + ferricytochrome b1  (intracellular)
   Genes: MetaCyc_GHMO_699_MONOMER or MetaCyc_GHMO_702_MONOMER
   KEGG R03146

10. 10-Formyltetrahydrofolate amidohydrolase (MNXR2317_i), EC 3.5.1.10
   H2O + 10-formyltetrahydrofolate(2-) <-> H(+) + formate + (6S)-5,6,7,8-tetrahydrofolate  (intracellular)
   KEGG R00944

11. 5,10-Methylenetetrahydrofolate:glycine hydroxymethyltransferase (MNXR2619_i), EC 2.1.2.1
   (6R)-5,10-methylenetetrahydrofolate + H2O + glycine <-> L-serine + (6S)-5,6,7,8-tetrahydrofolate  (intracellular)
   Genes: CLJU_c11500 or CLJU_c24180 or MetaCyc_GHMO_1150_MONOMER
   KEGG R00945

12. L-Serine:glyoxylate aminotransferase (MNXR5465_i), EC 2.6.1.45
   L-serine + glyoxylate <-> glycine + 3-hydroxypyruvate  (intracellular)
   Genes: CLJU_c11500
   KEGG R00588

13. D-Glycerate:NAD+ 2-oxidoreductase (MNXR2769_i), EC 1.1.1.26, 1.1.1.29, 1.1.1.79, 1.1.1.81
   H(+) + NADH(2-) + 3-hydroxypyruvate <-> D-glycerate + NAD(+)  (intracellular)
   Genes: CLJU_c33430 or MetaCyc_GHMO_3342_MONOMER
   KEGG R01388

14. ATP:(R)-glycerate 3-phosphotransferase (MNXR2756_i), EC 2.7.1.31
   H(+) + 3-phospho-D-glycerate + ADP <-> D-glycerate + ATP  (intracellular)
   Genes: CLJU_c28110 or CLJU_c38380 or MetaCyc_GHMO_2810_MONOMER or MetaCyc_GHMO_3837_MONOMER
   KEGG R01514

15. (R)-Glycerate:NAD+ oxidoreductase (MNXR5147_i), EC 1.1.1.-, 1.1.1.60
   H(+) + NADH(2-) + 2-hydroxy-3-oxopropanoate <-> D-glycerate + NAD(+)  (intracellular)
   Genes: CLJU_c00680 or CLJU_c28090
   KEGG R01745

16. (R)-Glycerate:NADP+ oxidoreductase (MNXR6034_i), EC 1.1.1.60
   H(+) + 2-hydroxy-3-oxopropanoate + NADPH <-> D-glycerate + NADP(+)  (intracellular)
   Genes: CLJU_c00680 or CLJU_c28090 or MetaCyc_GHMO_2808_MONOMER
   KEGG R01747

17. D-Glycerate:NADP+ 2-oxidoreductase (MNXR3016_i), EC 1.1.1.79, 1.1.1.81, 1.1.1.92
   H(+) + 3-hydroxypyruvate + NADPH <-> D-glycerate + NADP(+)  (intracellular)
   Genes: CLJU_c33430
   KEGG R01392

18. glycolate:NADP+ oxidoreductase (MNXR2760_i), EC 1.1.1.26, 1.1.1.79
   H(+) + NADPH + glyoxylate <-> glycolate + NADP(+)  (intracellular)
   Genes: CLJU_c21570 or CLJU_c33430
   KEGG R00465

19. Glycolate:oxygen 2-oxidoreductase (MNXR2764_i), EC 1.1.3.-, 1.1.3.15
   hydrogen peroxide + glyoxylate <-> glycolate + dioxygen  (intracellular)
   Genes: CLJU_c21570 or CLJU_c33430
   KEGG R00475

20. 2-Phosphoglycolate phosphohydrolase (MNXR4193_i), EC 3.1.3.18
   H2O + 2-phosphonatoglycolate(3-) <-> glycolate + phosphate  (intracellular)
   Genes: CLJU_c04250 or CLJU_c17780
   KEGG R01334

21. Glycolate:NAD+ oxidoreductase (MNXR2759_i), EC 1.1.1.26, 1.1.1.29, 1.1.1.79
   H(+) + NADH(2-) + glyoxylate <-> glycolate + NAD(+)  (intracellular)
   Genes: CLJU_c33430 or CLJU_c21570
   KEGG R00717

22. glycolate:acceptor 2-oxidoreductase (MNXR56637_i), EC 1.1.99.14
   AH2 + glyoxylate <-> glycolate + an oxidized electron acceptor  (intracellular)
   Genes: CLJU_c21570 or CLJU_c33430
   KEGG R00476

23. (S)-malate:NAD+ oxidoreductase (MNXR3464_i), EC 1.1.1.299, 1.1.1.37, 1.1.1.38
   H(+) + NADH(2-) + oxaloacetate <-> NAD(+) + (S)-malate  (intracellular)
   Genes: MetaCyc_GHMO_592_MONOMER
   KEGG R00342

24. hydrogen-peroxide:hydrogen-peroxide oxidoreductase (MNXR1045_i), EC 1.11.1.21, 1.11.1.6
   2 H2O + dioxygen <-> 2 hydrogen peroxide  (intracellular)
   Genes: MetaCyc_GHMO_1861_MONOMER
   KEGG R00009

25. 4-hydroxy-2-oxoglutarate glyoxylate-lyase (pyruvate-forming) (MNXR1487_i), EC 4.1.1.3, 4.1.2.14, 4.1.3.16
   pyruvate + glyoxylate <-> 4-hydroxy-2-oxoglutarate(2-)  (intracellular)
   Genes: CLJU_c11630 or CLJU_c13610
   KEGG R00470

26. (3R)-3-Hydroxybutanoyl-CoA hydro-lyase (MNXR154_i), EC 1.1.1.36, 4.2.1.55
   H2O + crotonoyl-CoA(4-) <-> (R)-3-hydroxybutanoyl-CoA(4-)  (intracellular)
   KEGG R03027

Genes: CLJU_c06620, CLJU_c24200, CLJU_c30460, MetaCyc_GHMO_662_MONOMER, MetaCyc_GHMO_2419_MONOMER, MetaCyc_GHMO_3045_MONOMER, CLJU_c23630, CLJU_c41950, MetaCyc_GHMO_4194_MONOMER, CLJU_c28110, CLJU_c38380, MetaCyc_GHMO_2810_MONOMER, MetaCyc_GHMO_3837_MONOMER, CLJU_c33430, MetaCyc_GHMO_3342_MONOMER, CLJU_c11500, CLJU_c24180, MetaCyc_GHMO_1150_MONOMER, CLJU_c11630, CLJU_c13610, CLJU_c21570, CLJU_c06990, CLJU_c08930, CLJU_c20040, MetaCyc_GHMO_699_MONOMER, MetaCyc_GHMO_702_MONOMER, MetaCyc_GHMO_2003_MONOMER, CLJU_c00680, CLJU_c28090, MetaCyc_GHMO_2808_MONOMER, CLJU_c04250, CLJU_c17780, CLJU_c24170, CLJU_c37540, MetaCyc_GHMO_3759_MONOMER, CLJU_c25320, CLJU_c25340, CLJU_c30480, CLJU_c30490, CLJU_c40560, CLJU_c40570, CLJU_c40580, MetaCyc_GHMO_661_MONOMER, MetaCyc_GHMO_2444_MONOMER, MetaCyc_GHMO_592_MONOMER, MetaCyc_GHMO_1861_MONOMER